5,6,7,8-tetrahydromethanopterin biosynthesis in Thermosphaera chiliense

Class: Cofactor biosynthesis. Proteins placed by automatic annotation (unreviewed entries).

Member: beta-ribofuranosylphenol 5'-phosphate synthase (EC 2.4.2.54). Genes: IMZ38_04650 (A0A7M1UR64)
  5-phospho-alpha-D-ribose 1-diphosphate + 4-hydroxybenzoate + H(+) = 4-(beta-D-ribofuranosyl)phenol 5'-phosphate + CO2 + diphosphate [RHEA:48556]
